glycolysis IV (plant cytosol) in Hypericibacter adhaerens
Subsystem of Hypericibacter-adhaerens (paromita98/RECONSTRUCTION-OF-GENOME-SCALE-METABOLIC-MODEL), a genome-scale metabolic model of Hypericibacter adhaerens. It holds 37 reactions and 11 genes.

- 2-Phospho-D-glycerate <-> H2O + Phosphoenolpyruvate in the cytosol. 2-phospho-D-glycerate hydro-lyase (phosphoenolpyruvate-forming) (EC 4.2.1.11), encoded by NZ_CP042582_1_2537377_2536100 or NZ_CP042582_1_3350804_3352039.
- H+ + ADP + Phosphoenolpyruvate -> Pyruvate + ATP in the cytosol. ATP:pyruvate 2-O-phosphotransferase (EC 2.7.1.40), encoded by NZ_CP042582_1_4466086_4467474.
- H+ + Phosphoenolpyruvate + GDP -> Pyruvate + GTP in the cytosol. GTP:pyruvate 2-O-phosphotransferase (EC 2.7.1.40), encoded by NZ_CP042582_1_4466086_4467474.
- H+ + Phosphoenolpyruvate + CDP -> Pyruvate + CTP in the cytosol. CTP:pyruvate 2-O-phosphotransferase (EC 2.7.1.40), encoded by NZ_CP042582_1_4466086_4467474.
- CTP + D-fructose-6-phosphate -> H+ + CDP + D-fructose-1,6-bisphosphate in the cytosol. CTP:D-fructose-6-phosphate 1-phosphotransferase (EC 2.7.1.11), encoded by NZ_CP042582_1_4424311_4423241.
- D-fructose-1,6-bisphosphate <-> Glycerone-phosphate + Glyceraldehyde3-phosphate in the cytosol. D-fructose-1,6-bisphosphate D-glyceraldehyde-3-phosphate-lyase (glycerone-phosphate-forming) (EC 4.1.2.13, 4.1.2.7), no gene assigned.
- Glyceraldehyde3-phosphate <-> Glycerone-phosphate in the cytosol. D-glyceraldehyde-3-phosphate aldose-ketose-isomerase (EC 5.3.1.1), encoded by NZ_CP042582_1_2544143_2543394.
- Sedoheptulose 1,7-bisphosphate <-> Glycerone-phosphate + D-Erythrose4-phosphate in the cytosol. Sedoheptulose 1,7-bisphosphate D-glyceraldehyde-3-phosphate-lyase (EC 4.1.2.13, 4.1.2.7), no gene assigned.
- D-fructose-1-phosphate <-> Glycerone-phosphate + D-Glyceraldehyde in the cytosol. D-Fructose 1-phosphate D-glyceraldehyde-3-phosphate-lyase (EC 4.1.2.13, 4.1.2.7), no gene assigned.
- 1,6-di-O-phosphonato-beta-D-fructofuranose <-> Glycerone-phosphate + Glyceraldehyde3-phosphate in the cytosol. beta-D-fructose-1,6-bisphosphate D-glyceraldehyde-3-phosphate-lyase (glycerone-phosphate-forming) (EC 4.1.2.13, 4.1.2.7), no gene assigned.
- H2O + NADP + Glyceraldehyde3-phosphate -> 2 H+ + 3-Phosphoglycerate + NADPH in the cytosol. D-glyceraldehyde 3-phosphate:NADP+ oxidoreductase (EC 1.2.1.9), encoded by NZ_CP042582_1_1793928_1795355 or NZ_CP042582_1_2965602_2967047 or NZ_CP042582_1_4076537_4075089.
- 3-Phosphoglycerate + ATP <-> ADP + 1,3-Bisphospho-D-glycerate in the cytosol. ATP:3-phospho-D-glycerate 1-phosphotransferase (EC 2.7.2.3), encoded by NZ_CP042582_1_5305672_5304482.
- Phosphate + NAD + Glyceraldehyde3-phosphate <-> H+ + NADH + 1,3-Bisphospho-D-glycerate in the cytosol. D-Glyceraldehyde-3-phosphate:NAD+ oxidoreductase(phosphorylating) (EC 1.2.1.12), encoded by NZ_CP042582_1_4393162_4394172.
- 2-Phospho-D-glycerate <-> 3-Phosphoglycerate in the cytosol. 2-Phospho-D-glycerate 2,3-phosphomutase (EC 5.4.2.12), encoded by NZ_CP042582_1_5194472_5195986.
- CTP + Sedoheptulose7-phosphate -> H+ + CDP + Sedoheptulose 1,7-bisphosphate in the cytosol. CTP:Sedoheptulose 7-phosphate 1-phosphotransferase (EC 2.7.1.11), encoded by NZ_CP042582_1_4424311_4423241.
- CTP + D-Tagatose 6-phosphate -> H+ + CDP + D-Tagatose 1,6-biphosphate in the cytosol. CTP:D-Tagatose 6-phosphate 1-phosphotransferase (EC 2.7.1.11), encoded by NZ_CP042582_1_4424311_4423241.
- CTP + 6-O-phosphonato-beta-D-fructofuranose -> H+ + CDP + 1,6-di-O-phosphonato-beta-D-fructofuranose in the cytosol. CTP:D-fructose-6-phosphate 1-phosphotransferase (EC 2.7.1.11), encoded by NZ_CP042582_1_4424311_4423241.
- H+ + UDP + Phosphoenolpyruvate -> Pyruvate + UTP in the cytosol. UTP:pyruvate 2-O-phosphotransferase (EC 2.7.1.40), encoded by NZ_CP042582_1_4466086_4467474.
- UTP + D-fructose-6-phosphate -> H+ + UDP + D-fructose-1,6-bisphosphate in the cytosol. UTP:D-fructose-6-phosphate 1-phosphotransferase (EC 2.7.1.11), encoded by NZ_CP042582_1_4424311_4423241.
- UTP + Sedoheptulose7-phosphate -> H+ + UDP + Sedoheptulose 1,7-bisphosphate in the cytosol. UTP:Sedoheptulose 7-phosphate 1-phosphotransferase (EC 2.7.1.11), encoded by NZ_CP042582_1_4424311_4423241.
- UTP + D-Tagatose 6-phosphate -> H+ + UDP + D-Tagatose 1,6-biphosphate in the cytosol. UTP:D-Tagatose 6-phosphate 1-phosphotransferase (EC 2.7.1.11), encoded by NZ_CP042582_1_4424311_4423241.
- UTP + 6-O-phosphonato-beta-D-fructofuranose -> H+ + UDP + 1,6-di-O-phosphonato-beta-D-fructofuranose in the cytosol. UTP:D-fructose-6-phosphate 1-phosphotransferase (EC 2.7.1.11), encoded by NZ_CP042582_1_4424311_4423241.
- H+ + Phosphoenolpyruvate + IDP -> Pyruvate + ITP in the cytosol. ITP:pyruvate 2-O-phosphotransferase (EC 2.7.1.40), encoded by NZ_CP042582_1_4466086_4467474.
- ITP + D-fructose-6-phosphate -> H+ + IDP + D-fructose-1,6-bisphosphate in the cytosol. ITP:D-fructose-6-phosphate 1-phosphotransferase (EC 2.7.1.11), encoded by NZ_CP042582_1_4424311_4423241.
- ITP + Sedoheptulose7-phosphate -> H+ + IDP + Sedoheptulose 1,7-bisphosphate in the cytosol. ITP:Sedoheptulose 7-phosphate 1-phosphotransferase (EC 2.7.1.11), encoded by NZ_CP042582_1_4424311_4423241.
- ITP + D-Tagatose 6-phosphate -> H+ + IDP + D-Tagatose 1,6-biphosphate in the cytosol. ITP:D-Tagatose 6-phosphate 1-phosphotransferase (EC 2.7.1.11), encoded by NZ_CP042582_1_4424311_4423241.
- ITP + 6-O-phosphonato-beta-D-fructofuranose -> H+ + IDP + 1,6-di-O-phosphonato-beta-D-fructofuranose in the cytosol. ITP:D-fructose-6-phosphate 1-phosphotransferase (EC 2.7.1.11), encoded by NZ_CP042582_1_4424311_4423241.
- H+ + Phosphoenolpyruvate + dADP -> Pyruvate + dATP in the cytosol. dATP:pyruvate 2-O-phosphotransferase (EC 2.7.1.40), encoded by NZ_CP042582_1_4466086_4467474.
- H+ + Phosphoenolpyruvate + dGDP -> Pyruvate + dGTP in the cytosol. dGTP:pyruvate 2-O-phosphotransferase (EC 2.7.1.40), encoded by NZ_CP042582_1_4466086_4467474.
- H+ + Phosphoenolpyruvate + NDP -> Pyruvate + NTP in the cytosol. NTP:pyruvate O2-phosphotransferase (EC 2.7.1.40), encoded by NZ_CP042582_1_4466086_4467474.
- ATP + D-fructose-6-phosphate -> H+ + ADP + D-fructose-1,6-bisphosphate in the cytosol. ATP:D-fructose-6-phosphate 1-phosphotransferase (EC 2.7.1.11), encoded by NZ_CP042582_1_4424311_4423241.
- PPi + D-fructose-6-phosphate -> Phosphate + H+ + D-fructose-1,6-bisphosphate in the cytosol. diphosphate:D-fructose-6-phosphate 1-phosphotransferase (EC 2.7.1.90), encoded by NZ_CP042582_1_4424311_4423241.
- ATP + Sedoheptulose7-phosphate -> H+ + ADP + Sedoheptulose 1,7-bisphosphate in the cytosol. ATP:Sedoheptulose 7-phosphate 1-phosphotransferase (EC 2.7.1.11), encoded by NZ_CP042582_1_4424311_4423241.
- ATP + D-Tagatose 6-phosphate -> H+ + ADP + D-Tagatose 1,6-biphosphate in the cytosol. ATP:D-tagatose-6-phosphate 1-phosphotransferase (EC 2.7.1.11), encoded by NZ_CP042582_1_4424311_4423241.
- 3-Phospho-D-erythronate <-> H2O + Phosphoenol-4-deoxy-3-tetrulosonate in the cytosol. 3-Phospho-D-erythronate hydro-lyase (EC 4.2.1.11), encoded by NZ_CP042582_1_2537377_2536100 or NZ_CP042582_1_3350804_3352039.
- PPi + 6-O-phosphonato-beta-D-fructofuranose -> Phosphate + H+ + 1,6-di-O-phosphonato-beta-D-fructofuranose in the cytosol. diphosphate:beta-D-fructose-6-phosphate 1-phosphotransferase (EC 2.7.1.90), encoded by NZ_CP042582_1_4424311_4423241.
- ATP + 6-O-phosphonato-beta-D-fructofuranose -> H+ + ADP + 1,6-di-O-phosphonato-beta-D-fructofuranose in the cytosol. ATP:D-fructose-6-phosphate 1-phosphotransferase (EC 2.7.1.11), encoded by NZ_CP042582_1_4424311_4423241.

Genes: NZ_CP042582_1_4466086_4467474, NZ_CP042582_1_2537377_2536100, NZ_CP042582_1_3350804_3352039, NZ_CP042582_1_4424311_4423241, NZ_CP042582_1_2544143_2543394, NZ_CP042582_1_1793928_1795355, NZ_CP042582_1_2965602_2967047, NZ_CP042582_1_4076537_4075089, NZ_CP042582_1_4393162_4394172, NZ_CP042582_1_5305672_5304482, NZ_CP042582_1_5194472_5195986